EMBL GEMs Borreliella valaisiana Tom4006: Exchange and demand reactions
Organism: Borreliella valaisiana Tom4006
97 reactions.

Boundary reactions, extracellular space, both ways: D-Glucose; H2O; H+; 2-Phosphoglycolate; L-Leucine; 3-Oxoadipate; 4-Aminobenzoate; 4-Hydroxybenzaldehyde; 4-Hydroxy-benzyl alcohol; Chloride; L-alanine-D-glutamate-meso-2,6-diaminoheptanedioate-D-alanine; Acetaldehyde; Acetate; N-Acetyl-D-mannosamine; Phosphate; Riboflavin; Adenosine; Ammonium; Adenine; L-Asparagine; D-Alanine; L-Threonine; L-Arginine; Cys-Gly; Maltose; N-Acetyl-D-glucosamine(anhydrous)N-Acetylmuramic acid; D Arabinose; Fe3+; L-Lysine; Ornithine; L-Aspartate; L-Phenylalanine; Potassium; L-Proline; Methanol; Butyrate (n-C4:0); Benzoate; Calcium; Chorismate; N,N'-diacetylchitobiose; Magnesium; Mn2+; Co2+; Zinc; Succinate; Formate; Oxalate; CO2; Cu2+; O2; L-Glutamate; Cytidine; Deoxycytidine; D-Lactate; Ethanolamine; Ethanol; H2; Fe2+; Folate; D-Fructose; D-Glucuronate; D-Glyceraldehyde; Glycine betaine; Glycolate; Glycerol; Guanine; Hydrogen sulfide; L-Histidine; Hypoxanthine; L-Isoleucine; D-Mannose 1-phosphate; D-Mannose; L-Methionine; Undecaprenyl diphosphate; NMN; Nicotinamide; Nitrite; UMP; Nitrate; Nitric oxide; Uridine; (R)-Pantothenate; Propionate (n-C3:0); L-Prolinylglycine; Sulfate; L-Tryptophan; L-Tyrosine; L-Valine; Urea; Sulfur; Thiamin; Thymine; Toluene; Tetradecenoate (n-C14:1); Undecaprenyl phosphate.

Boundary reactions, cytosol, leaves the system: 5'-deoxyribose; 4-hydroxy-5-methyl-3(2H)-furanone.